A KEGG organism pathway
Organism: Pradoshia sp. D12 (Prokaryotes > Bacteria > Bacilli > Pradoshia)
Projected from a reference pathway through KEGG orthologs, so not all of it need apply to this organism.

Genes:
- secY (F7984_00750): preprotein translocase subunit SecY [K03076]
- secE (F7984_00565): preprotein translocase subunit SecE [K03073]
- secG (F7984_16910): preprotein translocase subunit SecG [K03075]
- secDF (F7984_14240): protein translocase subunit SecDF [K12257]
- yajC (F7984_14265): preprotein translocase subunit YajC [K03210]
- yidC (F7984_07750): membrane protein insertase YidC [K03217]
- yidC (F7984_18840): YidC family membrane integrase SpoIIIJ [K03217]
- secA (F7984_17300): preprotein translocase subunit SecA [K03070; EC 7.4.2.8]
- F7984_06680: signal recognition particle protein [K03106; EC 3.6.5.4]
- ffs (F7984_00100): signal recognition particle sRNA large type [K01983]
- ftsY (F7984_06670): signal recognition particle-docking protein FtsY [K03110]
- F7984_04800: twin-arginine translocase TatA/TatE family subunit [K03116]
- F7984_10945: twin-arginine translocase TatA/TatE family subunit [K03116]
- tatC (F7984_10940): twin-arginine translocase subunit TatC [K03118]
- lepB (F7984_06715): signal peptidase I [K03100; EC 3.4.21.89]
- lepB (F7984_07255): signal peptidase I [K03100; EC 3.4.21.89]
- lepB (F7984_07435): signal peptidase I [K03100; EC 3.4.21.89]
- lepB (F7984_13030): signal peptidase I [K03100; EC 3.4.21.89]
- F7984_06445: lipoprotein signal peptidase [K03101; EC 3.4.23.36]
- F7984_01455: signal peptidase I [K13280; EC 3.4.21.89]

The pathway described above: Protein export - Pradoshia sp. D12
KEGG pathway prd03060
Class: Genetic Information Processing > Folding, sorting and degradation

The protein export is the active transport of proteins from the cytoplasm to the exterior of the cell, or to the periplasmic compartment in Gram-negative bacteria. The sec dependent pathway is the general protein export system that transports newly synthesized proteins into or across the cell membrane. The translocation channel is formed from a conserved trimeric membrane protein complex, called the Sec61/SecY complex. The twin-arginine translocation (Tat) pathway is another protein transport system that transports folded proteins in bacteria, archaea, and chloroplasts. Many Tat systems comprise three functionally different membrane proteins, TatA, TatB, and TatC, but TatA and TatE seem to have overlapping functions, with TatA having by far the more important role.
